C5-Branched dibasic acid metabolism - Streptomyces roseirectus
KEGG pathway sroi00660
Organism: Streptomyces roseirectus (Prokaryotes > Bacteria > Actinomycetota > Streptomyces)
Genes are placed on KEGG's reference pathway by orthology. The organism may not use every step.
Class: Metabolism > Carbohydrate metabolism

Isoleucine biosynthesis, pyruvate => 2-oxobutanoate (module M00535, partly present):
1. Pyruvate => (R)-2-Methylmalate. Reaction R07399. No gene is listed for this step.
2. (R)-2-Methylmalate <=> 2-Methylmaleate. (R)-2-Methylmalate <=> 2-Methylmaleate + H2O (R03896, EC 4.2.1.35). Catalysed by 3-isopropylmalate/(R)-2-methylmalate dehydratase large subunit: leuC (IAG44_11255); 3-isopropylmalate/(R)-2-methylmalate dehydratase small subunit: leuD (IAG44_11250).
3. 2-Methylmaleate <=> D-erythro-3-Methylmalate. 2-Methylmaleate + H2O <=> D-erythro-3-Methylmalate (R03898, EC 4.2.1.35). Catalysed by 3-isopropylmalate/(R)-2-methylmalate dehydratase large subunit: leuC; 3-isopropylmalate/(R)-2-methylmalate dehydratase small subunit: leuD.
4. D-erythro-3-Methylmalate <=> 2-Oxobutanoate. 2-Oxobutanoate + CO2 + NADH + H+ <=> D-erythro-3-Methylmalate + NAD+ (R00994, EC 1.1.1.85). Catalysed by 3-isopropylmalate dehydrogenase: IAG44_11425.

Further reactions:
- Pyruvate => Parapyruvate. Parapyruvate <=> 2 Pyruvate (R00008, EC 4.1.3.17). Catalysed by 4-hydroxy-4-methyl-2-oxoglutarate aldolase: IAG44_01780.
- Pyruvate => (S)-2-Acetolactate. (S)-2-Acetolactate + CO2 <=> 2 Pyruvate (R00226, EC 2.2.1.6). Catalysed by acetolactate synthase I/II/III large subunit: IAG44_26115, IAG44_11490; acetolactate synthase I/III small subunit: ilvN (IAG44_11485).
- Itaconate <=> Itaconyl-CoA. ATP + Itaconate + CoA <=> ADP + Orthophosphate + Itaconyl-CoA (R02404, EC 6.2.1.5). Catalysed by succinyl-CoA synthetase alpha subunit: sucD (IAG44_15370); succinyl-CoA synthetase beta subunit: sucC (IAG44_15375).
